Amino sugar and nucleotide sugar metabolism in unclassified Ruminococcus (metagenomic species pangenome msp_1985)
Subsystem of Gut microbiome atlas model msp_1985, a genome-scale metabolic model of unclassified Ruminococcus (metagenomic species pangenome msp_1985). It holds 9 reactions.
The model file names no subsystems; reactions are grouped by the subsystem or pathway that their identifiers have in BiGG, VMH, KEGG or MetaCyc, so a group may be only a fragment of its pathway.

- H2O + N-Acetyl-D-glucosamine 6-phosphate → Acetate + D-Glucosamine phosphate in the cytosol. N-Acetyl-D-glucosamine-6-phosphate amidohydrolase (EC 3.5.1.25), no gene assigned.
- D-Glucosamine1-phosphate ⇌ D-Glucosamine phosphate in the cytosol. D-Glucosamine 1-phosphate 1,6-phosphomutase (EC 5.4.2.10, 5.4.2.2), no gene assigned.
- Acetyl-CoA + D-Glucosamine1-phosphate → CoA + H+ + N-Acetyl-D-glucosamine1-phosphate in the cytosol. Acetyl-CoA:D-glucosamine-1-phosphate N-acetyltransferase (EC 2.3.1.157, 2.3.1.4), no gene assigned.
- UTP + N-Acetyl-D-glucosamine1-phosphate ⇌ PPi + UDP-N-acetylglucosamine in the cytosol. UTP:N-acetyl-alpha-D-glucosamine-1-phosphate uridylyltransferase (EC 2.7.7.23), no gene assigned.
- UDP-N-acetylglucosamine ⇌ UDP-N-acetyl-D-galactosamine in the cytosol. UDP-N-acetyl-D-glucosamine 4-epimerase (EC 5.1.3.7), no gene assigned.
- UDP-N-acetylglucosamine + Phosphoenolpyruvate ⇌ Phosphate + H+ + UDP-N-acetylglucosamine enolpyruvate in the cytosol. Phosphoenolpyruvate:UDP-N-acetyl-D-glucosamine (EC 2.5.1.7), no gene assigned.
- NADH + H+ + UDP-N-acetylglucosamine enolpyruvate → NAD + UDP-MurNAc in the cytosol. UDP-N-acetylmuramate:NADP+ oxidoreductase (EC 1.1.1.158), no gene assigned.
- NADPH + H+ + UDP-N-acetylglucosamine enolpyruvate → NADP + UDP-MurNAc in the cytosol. UDP-N-acetylmuramate:NADP+ oxidoreductase (EC 1.1.1.158), no gene assigned.
- 2-Oxoglutarate + UDP-L-Ara4N → L-Glutamate + UDP-L-Ara4O in the cytosol. rxn07474 (EC 2.6.1.-), no gene assigned.